Pathway: Ascorbate and aldarate metabolism - Salinivibrio sp. YCSC6
KEGG pathway saly00053
Organism: Salinivibrio sp. YCSC6 (Prokaryotes > Bacteria > other Gammaproteobacteria > Salinivibrio)
Projected from a reference pathway through KEGG orthologs, so not all of it need apply to this organism.
Class: Metabolism > Carbohydrate metabolism

## UDP-GlcA/GalA biosynthesis, UDP-Glc => UDP-GlcA => UDP-GalA (module M00999, complete in this genome)
Step 1: UDP-glucose => UDP-glucuronate. UDP-glucose + H2O + 2 NAD+ <=> UDP-glucuronate + 2 NADH + 2 H+ (R00286, EC 1.1.1.22). Catalysed by UDPglucose 6-dehydrogenase: E8E00_04355, E8E00_04280.
Step 2: UDP-glucuronate <=> UDP-D-galacturonate (R01385, EC 5.1.3.6). Catalysed by UDP-glucuronate 4-epimerase: E8E00_04390.

## Modules complete in this genome
UDP-GlcA/GalA biosynthesis, UDP-Glc => UDP-GlcA => UDP-GalA (M00999)
